3-deoxy-D-manno-octulosonate biosynthesis in Holospora undulata HU1

Class: Carbohydrate biosynthesis. Proteins placed by automatic annotation (unreviewed entries).

Sub-pathway: 3-deoxy-D-manno-octulosonate from D-ribulose 5-phosphate
Step 2 of 3: 3-deoxy-8-phosphooctulonate synthase (EC 2.5.1.55). Genes: kdsA (K737_300517, A0A061JGC9)
  D-arabinose 5-phosphate + phosphoenolpyruvate + H2O = 3-deoxy-alpha-D-manno-2-octulosonate-8-phosphate + phosphate [RHEA:14053]
